Xylose degradation

Organism: Marchantia polymorpha
Source: Plant Reactome R-MPO-1119451

Inferred computationally, by protein orthology, from the curated rice pathway; names of forms and residue numbers follow that pathway's proteins.

Part of: Carbohydrate metabolism

Steps:

1. Xylulokinase
Inputs: ATP + D-xylulose
Outputs: ADP + D-xylulose 5-phosphate + H+
Location: cytosol
Catalysed by: Mp6g09440, D-xylulokinase activity (EC 2.7.1.17)

Participating genes (1): Mp6g09440